Organism: Acinetobacter silvestris. Proteins placed by automatic annotation (unreviewed entries).

Member: glycine hydroxymethyltransferase (EC 2.1.2.1). Genes: glyA (B9T28_06195, A0A1Y3CFB5)
  (6R)-5,10-methylene-5,6,7,8-tetrahydrofolate + glycine + H2O = (6S)-5,6,7,8-tetrahydrofolate + L-serine [RHEA:15481]
Member: methylenetetrahydrofolate reductase (NADH) (EC 1.5.1.54); methylenetetrahydrofolate reductase [NAD(P)H] (EC 1.5.1.20). Genes: B9T28_05130 (A0A1Y3CLX2)
  (6S)-5-methyl-5,6,7,8-tetrahydrofolate + NAD(+) = (6R)-5,10-methylene-5,6,7,8-tetrahydrofolate + NADH + H(+) [RHEA:19821]
Member: methenyltetrahydrofolate cyclohydrolase (EC 3.5.4.9); methylenetetrahydrofolate dehydrogenase (NADP(+)) (EC 1.5.1.5). Genes: folD (B9T28_08440, A0A1Y3CHT5)
  (6R)-5,10-methenyltetrahydrofolate + H2O = (6R)-10-formyltetrahydrofolate + H(+) [RHEA:23700]
  (6R)-5,10-methylene-5,6,7,8-tetrahydrofolate + NADP(+) = (6R)-5,10-methenyltetrahydrofolate + NADPH [RHEA:22812]

Pathway: tetrahydrofolate interconversion (one-carbon metabolism) in Acinetobacter silvestris.
